# Cell wall organisation > hemicellulose > heteromannan > biosynthesis > mannan synthase activities > mannan synthase (CSLD)

Organism: Trifolium pratense
Source: MapMan bin assignment (PLAZA 5.0)

Genes assigned to this bin (6):
TPR.G19436, TPR.G29416, TPR.G34193, TPR.G34213, TPR.G39690, TPR.G9610

Identifier: 21.2.3.1.1.2
Parent bin: Cell wall organisation > hemicellulose > heteromannan > biosynthesis > mannan synthase activities
